Organism: Knoellia remsis. Proteins placed by automatic annotation (unreviewed entries).

Member: assimilatory sulfite reductase (ferredoxin) (EC 1.8.7.1). Genes: BCF74_10225 (A0A2T0UZ69)
  hydrogen sulfide + 6 oxidized [2Fe-2S]-[ferredoxin] + 3 H2O = sulfite + 6 reduced [2Fe-2S]-[ferredoxin] + 7 H(+) [RHEA:23132]

Pathway: nitrate reduction (assimilation) (nitrogen metabolism) in Knoellia remsis.
